Pathway: Mannose type O-glycan biosynthesis - Lemur catta (Ring-tailed lemur)
KEGG pathway lcat00515
Organism: Lemur catta (Ring-tailed lemur) (Eukaryotes > Animals > Mammals > Primates)
Genes are placed on KEGG's reference pathway by orthology. The organism may not use every step.
Class: Metabolism > Glycan biosynthesis and metabolism

Biosynthesis of mammalian O-mannosyl glycans is initiated by the transfer of mannose from mannose-P-Dol to serine or threonine residue, followed by extensions with N-acetylglucosamine (GlcNAc) and galactose (Gal) to generate core M1, M2 and M3 glycans. Core M1 and M2 glycans can then be further attached by fucose residues, sialic acid terminals and sulfatded glucuroinc acid terminals. Core M3 glycan is involved in the synthesis of alpha-dystroglycan, a heavily glycosylated protein found in muscle and brain tissues. Core M3 glycan contains a tandem repeat of ribitol 5-phosphate (Rbo5P) and -alpha3-GlcA-beta3-Xyl- repeating structures. Defects of genes encoding core glycans and modified core M3 glycans are associated with various congenital diseases, such as muscular dystrophies caused by reduced O-mannosylation of alpha-dystroglycan in skeletal muscles.

O-glycan biosynthesis, mannose type (core M3) (module M00872, complete in this genome):
Step 1: Dolichyl phosphate D-mannose + [Protein]-L-serine => (Man)1 (Ser/Thr)1. Dolichyl phosphate D-mannose + [Protein]-L-serine <=> Dolichyl phosphate + G13027 (R07620, EC 2.4.1.109). Catalysed by dolichyl-phosphate-mannose-protein mannosyltransferase: POMT2 (123646102), POMT1 (123646576).
Step 2: (Man)1 (Ser/Thr)1 => (GlcNAc)1 (Man)1 (Ser/Thr)1. UDP-N-acetyl-D-glucosamine + G13027 <=> UDP + G13087 (R11407, EC 2.4.1.312). Catalysed by protein O-mannose beta-1,4-N-acetylglucosaminyltransferase: POMGNT2 (123623337).
Step 3: (GlcNAc)1 (Man)1 (Ser/Thr)1 => O-mannose core M3. G13087 + UDP-N-acetyl-D-galactosamine <=> O-mannose core M3 + UDP (R12292, EC 2.4.1.313). Catalysed by beta-1,3-N-acetylgalactosaminyltransferase 2: B3GALNT2 (123627583).
Step 4: O-mannose core M3 => Phospho-core M3. O-mannose core M3 + ATP <=> Phospho-core M3 + ADP (R12293, EC 2.7.1.183). Catalysed by glycoprotein-mannosyl O6-kinase: POMK (123626595).
Step 5: New starting compound: CTP + D-Ribitol 5-phosphate => CDP-ribitol. CTP + D-Ribitol 5-phosphate <=> Diphosphate + CDP-ribitol (R02921, EC 2.7.7.40). Catalysed by D-ribitol-5-phosphate cytidylyltransferase: CRPPA (123646899).
Step 6: CDP-ribitol + Phospho-core M3 => (GalNAc)1 (GlcNAc)1 (Man)1 (Rib-ol)1 (P)2 (Ser/Thr)1. Phospho-core M3 + CDP-ribitol <=> G13093 + CMP (R12294, EC 2.7.8.-). Catalysed by fukutin: FKTN (123646297).
Step 7: (GalNAc)1 (GlcNAc)1 (Man)1 (Rib-ol)1 (P)2 (Ser/Thr)1 => (GalNAc)1 (GlcNAc)1 (Man)1 (Rib-ol)2 (P)3 (Ser/Thr)1. G13093 + CDP-ribitol <=> G13094 + CMP (R12295, EC 2.7.8.-). Catalysed by fukutin-related protein: FKRP (123623913).
Step 8: (GalNAc)1 (GlcNAc)1 (Man)1 (Rib-ol)2 (P)3 (Ser/Thr)1 => (GalNAc)1 (GlcNAc)1 (Man)1 (Rib-ol)2 (Xyl)1 (P)3 (Ser/Thr)1. UDP-D-xylose + G13094 <=> UDP + G13095 (R12244, EC 2.4.2.61). Catalysed by alpha-dystroglycan beta1,4-xylosyltransferase: RXYLT1 (123639566).
Step 9: (GalNAc)1 (GlcNAc)1 (Man)1 (Rib-ol)2 (Xyl)1 (P)3 (Ser/Thr)1 => (GalNAc)1 (GlcA)1 (GlcNAc)1 (Man)1 (Rib-ol)2 (Xyl)1 (P)3 (Ser/Thr)1. G13095 + UDP-D-glucuronate <=> G13096 + UDP (R12296, EC 2.4.1.-). Catalysed by beta-1,4-glucuronyltransferase 1: B4GAT1 (123642890).
Step 10: (GalNAc)1 (GlcA)1 (GlcNAc)1 (Man)1 (Rib-ol)2 (Xyl)1 (P)3 (Ser/Thr)1 => (GalNAc)1 (GlcA)1 (GlcNAc)1 (Man)1 (Rib-ol)2 (Xyl)2 (P)3 (Ser/Thr)1. G13096 + UDP-D-xylose <=> G13097 + UDP (R12297, EC 2.4.2.-). Catalysed by glycosyltransferase-like protein LARGE: LARGE1 (123639324), LARGE2 (123642643).
Step 11: (GalNAc)1 (GlcA)1 (GlcNAc)1 (Man)1 (Rib-ol)2 (Xyl)2 (P)3 (Ser/Thr)1 => (GalNAc)1 (GlcA)2 (GlcNAc)1 (Man)1 (Rib-ol)2 (Xyl)2 (P)3 (Ser/Thr)1. G13097 + UDP-D-glucuronate <=> G13098 + UDP (R12298, EC 2.4.1.-). Catalysed by glycosyltransferase-like protein LARGE: LARGE1, LARGE2.

Further reactions:
- (Man)1 (Ser/Thr)1 => (GlcNAc)1 (Man)1 (Ser/Thr)1. UDP-N-acetyl-D-glucosamine + G13027 <=> UDP + G13026 (R07619, EC 2.4.1.-). Catalysed by beta-1,2-N-acetylglucosaminyltransferase: POMGNT1 (123634185).
- (GlcNAc)1 (Man)1 (Ser/Thr)1 => (GlcNAc)2 (Man)1 (Ser/Thr)1. UDP-N-acetyl-D-glucosamine + G13026 <=> UDP + G13028 (R07621, EC 2.4.1.-). Catalysed by mannosyl alpha-1,6-glycoprotein beta-1,6-N-acetyl-glucosaminyltransferase, isozyme B: MGAT5B (123650628).

Other genes on the map:
- B3GAT2 (123632989): galactosylgalactosylxylosylprotein 3-beta-glucuronosyltransferase 2 isoform X1 [K10157; EC 2.4.1.135]
- FUT9 (123633085): 4-galactosyl-N-acetylglucosaminide 3-alpha-L-fucosyltransferase 9 [K03663; EC 2.4.1.152]
- B4GALT2 (123634234): beta-1,4-galactosyltransferase 2 isoform X1 [K07967; EC 2.4.1.22, 2.4.1.90, 2.4.1.38, 2.4.1.-]
- ST3GAL3 (123634239): CMP-N-acetylneuraminate-beta-1,4-galactoside alpha-2,3-sialyltransferase isoform X1 [K00781; EC 2.4.3.6]
- B4GALT3 (123635216): beta-1,4-galactosyltransferase 3 isoform X1 [K07968; EC 2.4.1.90, 2.4.1.38, 2.4.1.-]
- CHST10 (123637252): carbohydrate sulfotransferase 10 [K09674; EC 2.8.2.-]
- B3GAT1 (123641112): galactosylgalactosylxylosylprotein 3-beta-glucuronosyltransferase 1 [K00735; EC 2.4.1.135]
- FUT4 (123641996): LOW QUALITY PROTEIN: alpha-(1,3)-fucosyltransferase 4 [K07632; EC 2.4.1.-]
- B4GALT1 (123646221): beta-1,4-galactosyltransferase 1 [K07966; EC 2.4.1.22, 2.4.1.90, 2.4.1.38, 2.4.1.-]

Compounds on the reference map, across all species:
CTP; CDP-ribitol; D-Ribitol 5-phosphate; [Protein]-L-serine; Dolichyl phosphate D-mannose; (GlcNAc)1 (Man)1 (Ser/Thr)1; (Man)1 (Ser/Thr)1; (GlcNAc)2 (Man)1 (Ser/Thr)1; (Gal)1 (GlcA)1 (GlcNAc)1 (Man)1 (Ser/Thr)1; (Gal)2 (GlcA)1 (GlcNAc)2 (Man)1 (Ser/Thr)1; O-Mannose core M1; (Gal)1 (GlcNAc)1 (Man)1 (Neu5Ac)1 (Ser/Thr)1; O-Mannose core M2; (GlcNAc)1 (Man)1 (Ser/Thr)1; (Gal)1 (GlcA)1 (GlcNAc)1 (Man)1 (S)1 (Ser/Thr)1; (Gal)2 (GlcA)1 (GlcNAc)2 (Man)1 (S)1 (Ser/Thr)1; (Gal)2 (GlcNAc)2 (Man)1 (Neu5Ac)2 (Ser/Thr)1; O-mannose core M3; Phospho-core M3; (GalNAc)1 (GlcNAc)1 (Man)1 (Rib-ol)1 (P)2 (Ser/Thr)1; (GalNAc)1 (GlcNAc)1 (Man)1 (Rib-ol)2 (P)3 (Ser/Thr)1; (GalNAc)1 (GlcNAc)1 (Man)1 (Rib-ol)2 (Xyl)1 (P)3 (Ser/Thr)1; (GalNAc)1 (GlcA)1 (GlcNAc)1 (Man)1 (Rib-ol)2 (Xyl)1 (P)3 (Ser/Thr)1; (GalNAc)1 (GlcA)1 (GlcNAc)1 (Man)1 (Rib-ol)2 (Xyl)2 (P)3 (Ser/Thr)1; (GalNAc)1 (GlcA)2 (GlcNAc)1 (Man)1 (Rib-ol)2 (Xyl)2 (P)3 (Ser/Thr)1; (GalNAc)1 (GlcA)2 (GlcNAc)1 (Man)1 (Rib-ol)2 (Xyl)2 (*)1 (P)3 (Ser/Thr)1; (Gal)1 (GlcNAc)1 (LFuc)1 (Man)1 (Ser/Thr)1

Modules complete in this genome:
- O-glycan biosynthesis, mannose type (core M3) (M00872)

Related pathways:
- N-Glycan biosynthesis
